Pathway: Nitrogen metabolism - Gordonia hongkongensis
KEGG pathway ghn00910
Organism: Gordonia hongkongensis (Prokaryotes > Bacteria > Actinomycetota > Gordonia)
Derived from the reference map by orthology, which does not show that the pathway is active here.
Class: Metabolism > Energy metabolism

## Dissimilatory nitrate reduction, nitrate => ammonia (module M00530, complete in this genome)
(1) Nitrate => Nitrite. Nitrite + Acceptor + H2O <=> Nitrate + Reduced acceptor (R00798, EC 1.7.99.-). Catalysed by nitrate reductase / nitrite oxidoreductase, alpha subunit: MVF96_18025; nitrate reductase / nitrite oxidoreductase, beta subunit: narH (MVF96_18030); nitrate reductase gamma subunit: narI (MVF96_18040). Alternatively: Nitrate + Hydroquinone <=> Nitrite + Quinone + H2O (R09497, EC 1.7.5.1). Catalysed by nitrate reductase / nitrite oxidoreductase, alpha subunit: MVF96_18025; nitrate reductase / nitrite oxidoreductase, beta subunit: narH; nitrate reductase gamma subunit: narI.
(2) Nitrite => Ammonia. Ammonia + 3 NAD+ + 2 H2O <=> Nitrite + 3 NADH + 3 H+ (R00787, EC 1.7.1.15, 1.7.1.4). Catalysed by nitrite reductase (NADH) large subunit: nirB (MVF96_17420); nitrite reductase (NADH) small subunit: nirD (MVF96_17415); nitrite reductase [NAD(P)H] small subunit: MVF96_06945; nitrite reductase [NAD(P)H] large subunit: nirB (MVF96_06940).

## Further reactions
* Nitrite => Ammonia. Ammonia + 3 NADP+ + 2 H2O <=> Nitrite + 3 NADPH + 3 H+ (R00789, EC 1.7.1.4). Catalysed by nitrite reductase [NAD(P)H] small subunit: MVF96_06945; nitrite reductase [NAD(P)H] large subunit: nirB.
* Ammonia => L-Glutamine. ATP + L-Glutamate + Ammonia <=> ADP + Orthophosphate + L-Glutamine (R00253, EC 6.3.1.2). Catalysed by glutamine synthetase: MVF96_06565, glnA (MVF96_15250), glnT (MVF96_23450).
* L-Glutamate <=> Ammonia. L-Glutamate + NAD+ + H2O <=> 2-Oxoglutarate + Ammonia + NADH + H+ (R00243, EC 1.4.1.2). Catalysed by glutamate dehydrogenase: MVF96_09885.
* L-Glutamate <=> Ammonia. L-Glutamate + NADP+ + H2O <=> 2-Oxoglutarate + Ammonia + NADPH + H+ (R00248, EC 1.4.1.13, 1.4.1.4). Catalysed by glutamate dehydrogenase (NADP+): gdhA (MVF96_13500); glutamate synthase (NADPH) large chain: gltB (MVF96_14585); glutamate synthase (NADPH) small chain: MVF96_01175, MVF96_14580.
* L-Glutamine => L-Glutamate. 2 L-Glutamate + NADP+ <=> L-Glutamine + 2-Oxoglutarate + NADPH + H+ (R00114, EC 1.4.1.13). Catalysed by glutamate synthase (NADPH) large chain: gltB; glutamate synthase (NADPH) small chain: MVF96_01175, MVF96_14580.
* CO2 => HCO3-. HCO3- + H+ <=> CO2 + H2O (R10092, EC 4.2.1.1). Catalysed by carbonic anhydrase: MVF96_04480, MVF96_16340.
* HCO3- + Cyanate => Carbamate. Cyanate + H+ + HCO3- <=> CO2 + Carbamate (R03546, EC 4.2.1.104). Catalysed by cyanate lyase: cynS (MVF96_16800).
* 2-Nitropropane => Nitrite. Ethylnitronate + Oxygen + Reduced FMN <=> Acetaldehyde + Nitrite + FMN + H2O (R00025, EC 1.13.12.16). Catalysed by nitronate monooxygenase: MVF96_12590.

## Other genes on the map
* MVF96_17425: NarK/NasA family nitrate transporter [K02575]
* MVF96_18045: MFS transporter [K02575]

## Modules complete in this genome
* Dissimilatory nitrate reduction, nitrate => ammonia (M00530)
